A KEGG organism pathway
Organism: Neodiprion pinetum (white pine sawfly) (Eukaryotes > Animals > Insects > Hymenoptera)
Projected from a reference pathway through KEGG orthologs, so not all of it need apply to this organism.

## Reactions
Isofucosterol => beta-Sitosterol. Isofucosterol + NADPH + H+ <=> beta-Sitosterol + NADP+ (R07488, EC 1.3.1.-). Catalysed by Delta24-sterol reductase: 124220160.
24-Methylenecholesterol => Campesterol. 24-Methylenecholesterol + NADPH + H+ <=> Campesterol + NADP+ (R07493, EC 1.3.1.-). Catalysed by Delta24-sterol reductase: 124220160.
Zymosterol <=> 5alpha-Cholest-8-en-3beta-ol. Zymosterol + NADPH + H+ <=> 5alpha-Cholest-8-en-3beta-ol + NADP+ (R07498, EC 1.3.1.72). Catalysed by Delta24-sterol reductase: 124220160.
24-Methylenecholesterol => 24-epi-Campesterol. 24-Methylenecholesterol + NADPH + H+ <=> 24-epi-Campesterol + NADP+ (R11096, EC 1.3.1.-). Catalysed by Delta24-sterol reductase: 124220160.
Lanosterol <=> 24,25-Dihydrolanosterol. Lanosterol + NADPH + H+ <=> 24,25-Dihydrolanosterol + NADP+ (R03689, EC 1.3.1.72). Catalysed by Delta24-sterol reductase: 124220160.
14-Demethyllanosterol <=> 4,4-Dimethyl-5alpha-cholesta-8-en-3beta-ol. 14-Demethyllanosterol + NADPH + H+ <=> 4,4-Dimethyl-5alpha-cholesta-8-en-3beta-ol + NADP+ (R07499, EC 1.3.1.72). Catalysed by Delta24-sterol reductase: 124220160.
7-Dehydrodesmosterol <=> 7-Dehydrocholesterol. 7-Dehydrodesmosterol + NADPH + H+ <=> 7-Dehydrocholesterol + NADP+ (R07507, EC 1.3.1.72). Catalysed by Delta24-sterol reductase: 124220160.
Lathosterol <=> 5alpha-Cholesta-7,24-dien-3beta-ol. Lathosterol + NADP+ <=> 5alpha-Cholesta-7,24-dien-3beta-ol + NADPH + H+ (R05703, EC 1.3.1.72). Catalysed by Delta24-sterol reductase: 124220160.
Cholesterol <=> Desmosterol. Cholesterol + NADP+ <=> Desmosterol + H+ + NADPH (R01457, EC 1.3.1.72). Catalysed by Delta24-sterol reductase: 124220160.
Cholesterol <=> Cholesterol ester. Acyl-CoA + Cholesterol <=> CoA + Cholesterol ester (R01461, EC 2.3.1.26). Catalysed by sterol O-acyltransferase: 124215918.
Cholesterol ester => Cholesterol. Cholesterol ester + H2O <=> Cholesterol + Fatty acid (R01462, EC 3.1.1.13). Catalysed by lysosomal acid lipase/cholesteryl ester hydrolase: 124221056, 124221067, 124221069, 124221269, 124221546, 124222536.

This pathway is Steroid biosynthesis - Neodiprion pinetum (white pine sawfly).
KEGG pathway npt00100
Class: Metabolism > Lipid metabolism
